AMP biosynthesis via de novo pathway in Victivallis lenta

Class: Purine metabolism. Proteins placed by automatic annotation (unreviewed entries).

Sub-pathway: AMP from IMP
Step 1 of 2: adenylosuccinate synthase (EC 6.3.4.4). Genes: purA (FYJ85_14875, A0A844G5T8)
  IMP + L-aspartate + GTP = N(6)-(1,2-dicarboxyethyl)-AMP + GDP + phosphate + 2 H(+) [RHEA:15753]
Step 2 of 2: adenylosuccinate lyase (EC 4.3.2.2). Genes: FYJ85_09440 (A0A844G269)
  N(6)-(1,2-dicarboxyethyl)-AMP = fumarate + AMP [RHEA:16853]
  (2S)-2-[5-amino-1-(5-phospho-beta-D-ribosyl)imidazole-4-carboxamido]succinate = 5-amino-1-(5-phospho-beta-D-ribosyl)imidazole-4-carboxamide + fumarate [RHEA:23920]
